Pathway: Riboflavin metabolism - Lachnospiraceae bacterium KM106-2
KEGG pathway lbx00740
Organism: Lachnospiraceae bacterium KM106-2 (Prokaryotes > Bacteria > Clostridia > unclassified Lachnospiraceae)
The steps and any description are KEGG's general ones. This genome's genes are matched to them by orthology.
Class: Metabolism > Metabolism of cofactors and vitamins

## Riboflavin biosynthesis, plants and bacteria, GTP => riboflavin/FMN/FAD (module M00125, partly present)
1) GTP => 2,5-Diamino-6-(5-phospho-D-ribosylamino)pyrimidin-4(3H)-one. GTP + 4 H2O <=> Formate + 2,5-Diamino-6-(5-phospho-D-ribosylamino)pyrimidin-4(3H)-one + 2 Orthophosphate (R00425, EC 3.5.4.25). Catalysed by 3,4-dihydroxy 2-butanone 4-phosphate synthase / GTP cyclohydrolase II: lbkm_1305.
2) 2,5-Diamino-6-(5-phospho-D-ribosylamino)pyrimidin-4(3H)-one => 5-Amino-6-(5'-phosphoribosylamino)uracil. 2,5-Diamino-6-(5-phospho-D-ribosylamino)pyrimidin-4(3H)-one + H2O <=> 5-Amino-6-(5'-phosphoribosylamino)uracil + Ammonia (R03459, EC 3.5.4.26). Catalysed by diaminohydroxyphosphoribosylaminopyrimidine deaminase / 5-amino-6-(5-phosphoribosylamino)uracil reductase: lbkm_1307.
3) 5-Amino-6-(5'-phosphoribosylamino)uracil => 5-Amino-6-(5'-phospho-D-ribitylamino)uracil. 5-Amino-6-(5'-phospho-D-ribitylamino)uracil + NADP+ <=> 5-Amino-6-(5'-phosphoribosylamino)uracil + NADPH + H+ (R03458, EC 1.1.1.193). Catalysed by diaminohydroxyphosphoribosylaminopyrimidine deaminase / 5-amino-6-(5-phosphoribosylamino)uracil reductase: lbkm_1307.
4) 5-Amino-6-(5'-phospho-D-ribitylamino)uracil => 5-Amino-6-(1-D-ribitylamino)uracil. Reaction R07280. No gene is listed for this step.
5) New starting compound: D-Ribulose 5-phosphate => L-3,4-Dihydroxybutan-2-one 4-phosphate. D-Ribulose 5-phosphate <=> L-3,4-Dihydroxybutan-2-one 4-phosphate + Formate (R07281, EC 4.1.99.12). Catalysed by 3,4-dihydroxy 2-butanone 4-phosphate synthase / GTP cyclohydrolase II: lbkm_1305.
6) 5-Amino-6-(1-D-ribitylamino)uracil + L-3,4-Dihydroxybutan-2-one 4-phosphate => 6,7-Dimethyl-8-(D-ribityl)lumazine. 5-Amino-6-(1-D-ribitylamino)uracil + L-3,4-Dihydroxybutan-2-one 4-phosphate <=> 6,7-Dimethyl-8-(D-ribityl)lumazine + 2 H2O + Orthophosphate (R04457, EC 2.5.1.78). Catalysed by 6,7-dimethyl-8-ribityllumazine synthase: lbkm_1304.
7) 6,7-Dimethyl-8-(D-ribityl)lumazine => Riboflavin. 2 6,7-Dimethyl-8-(D-ribityl)lumazine <=> Riboflavin + 5-Amino-6-(1-D-ribitylamino)uracil (R00066, EC 2.5.1.9). Catalysed by riboflavin synthase: lbkm_1306.
8) Riboflavin => FMN. ATP + Riboflavin <=> ADP + FMN (R00549, EC 2.7.1.26). Catalysed by riboflavin kinase / FMN adenylyltransferase: lbkm_1571.
9) FMN => FAD. ATP + FMN <=> Diphosphate + FAD (R00161, EC 2.7.7.2). Catalysed by riboflavin kinase / FMN adenylyltransferase: lbkm_1571.

## Further reactions
Dimethylallyl diphosphate => Dimethylallyl phosphate. Dimethylallyl diphosphate + H2O <=> Dimethylallyl phosphate + Orthophosphate (R12896, EC 3.6.1.-). Catalysed by ADP-ribose diphosphatase: lbkm_0805.
Prenol => Dimethylallyl phosphate. Prenol + ATP <=> Dimethylallyl phosphate + ADP (R12897, EC 2.7.1.-). Catalysed by hydroxyethylthiazole kinase: lbkm_1490.
